NOA1: predicted functional interactions
Reactome functional interaction network. Organism: Homo sapiens.

NOA1 has a predicted functional interaction (classifier score) with DAP3 (0.94), MRPL41 (0.88), MRPS2 (0.89), MRPS30 (0.92), MTERF3 (0.90).